Sp_079110_ejkt targets
Spinacia oleracea, PlantRegMap

Method: promoter scan with the factor's binding motif, no further support

Genes with the motif in their promoter (181):
Sp_000160_iorn, Sp_000370_yctx, Sp_001140_gtew, Sp_001290_whwg, Sp_003270_hngc, Sp_005770_rzac, Sp_022340_uwrj, Sp_030230_zerj, Sp_032650_jcwc, Sp_033400_xcfy, Sp_033640_fxhj, Sp_034161z1256, Sp_036730_cekj, Sp_038120_kczc, Sp_038520_fnww, Sp_038670_jpyr, Sp_041411z1556, Sp_041950_wsuq, Sp_042120_iziq, Sp_043290_cdjg, Sp_046080_humn, Sp_047300_qufx, Sp_048860_opph, Sp_049060_koka, Sp_051050_ywax,
Sp_051120_gsdz, Sp_051670_srfo, Sp_051800_oayq, Sp_052890_pnjo, Sp_054220_aogy, Sp_056000_qsyk, Sp_056530_tenc, Sp_060670_jqsu, Sp_063130_eghc, Sp_065630_mptu, Sp_065680_fexr, Sp_066200_rden, Sp_066991z2356, Sp_068310_pcci, Sp_068520_ymko, Sp_069330_jtrn, Sp_070880_eqfu, Sp_071360_riop, Sp_071420_cmac, Sp_071830_nwhj, Sp_072010_dtqg, Sp_072390_urpi, Sp_074850_nqzu, Sp_075600_kxpq, Sp_075630_cyhh,
Sp_076830_xupa, Sp_078300_zqod, Sp_078880_rxpd, Sp_079330_rhfi, Sp_080010_qgtn, Sp_080360_wsmc, Sp_083300_fdmk, Sp_083461z2957, Sp_085210_mwkt, Sp_088730_zrno, Sp_089610_jihi, Sp_089661z3153, Sp_090280_dwsi, Sp_092861z3317, Sp_096450_kzik, Sp_097510_ayhw, Sp_098180_hxdn, Sp_098700_ifhw, Sp_099290_hfgs, Sp_102820_mdft, Sp_102840_pnan, Sp_103470_uaux, Sp_103850_aikc, Sp_104450_ytjt, Sp_105010_ckqj,
Sp_105320_uthz, Sp_109020_kjpe, Sp_109451z4069, Sp_109990_stww, Sp_110200_fdeh, Sp_113011z4290, Sp_113850_wxmz, Sp_113880_geqh, Sp_114620_aksi, Sp_114751z4363, Sp_116541z4432, Sp_117720_jrft, Sp_119961z4565, Sp_120140_prha, Sp_120530_nhsh, Sp_123871z4697, Sp_124480_fggd, Sp_125810_hfsh, Sp_129270_mtax, Sp_130150_wfrp, Sp_132500_yakp, Sp_134580_ogzc, Sp_134590_mrpi, Sp_135290_fmfy, Sp_136710_rgay,
Sp_137800_szra, Sp_138820_hcik, Sp_140230_deym, Sp_140880_tats, Sp_141610_mcuc, Sp_143120_neki, Sp_143860_tttw, Sp_144130_gmzy, Sp_144200_quwk, Sp_144311z5577, Sp_145520_hhou, Sp_148450_masx, Sp_151430_enao, Sp_151460_jicr, Sp_152351z6016, Sp_156101z6262, Sp_158360_geew, Sp_159221z6530, Sp_159460_mhwo, Sp_160310_okkc, Sp_162940_ikda, Sp_163310_sjki, Sp_164801z7087, Sp_164801z7088, Sp_165030_qiny,
Sp_166081z7233, Sp_167111z7294, Sp_167271z7330, Sp_167271z7331, Sp_170710_zfhk, Sp_171811z7674, Sp_171811z7675, Sp_173200_zrme, Sp_173561z7788, Sp_177640_qihr, Sp_180250_rfny, Sp_181010_dffa, Sp_181701z8450, Sp_182210_pptg, Sp_189860_wtdt, Sp_195171z10178, Sp_195200_yfhy, Sp_196040_azyd, Sp_196580_uixa, Sp_197040_fsqx, Sp_199581z10857, Sp_199581z10858, Sp_199740_tnsc, Sp_200700_unky, Sp_200870_kfyw,
Sp_200900_jqke, Sp_201010_mwds, Sp_202361z11203, Sp_202461z11218, Sp_202490_pyqz, Sp_202921z11261, Sp_204170_qeqn, Sp_204840_pjkt, Sp_204971z11862, Sp_207290_cnxx, Sp_207821z12275, Sp_207821z12276, Sp_208181z13010, Sp_208181z13091, Sp_208231z13342, Sp_208391z13833, Sp_208391z13834, Sp_208481z14104, Sp_208491z14167, Sp_208571z14426, Sp_208691z14728, Sp_208691z14764, Sp_208691z14765, Sp_208761z14854, Sp_208781z15061,
Sp_208801z15135, Sp_209331z16159, Sp_209341z16165, Sp_209551z16304, Sp_209930_ohoq, Sp_214791z18434
